A KEGG organism pathway
Organism: Flavobacterium keumense (Prokaryotes > Bacteria > Bacteroidota > Flavobacterium)
Genes are placed on KEGG's reference pathway by orthology. The organism may not use every step.
Only part of this genome's gene assignments is listed here.

[Genes]
ligA (MG292_09060): NAD-dependent DNA ligase LigA [K01972; EC 6.5.1.2]
dnaB (MG292_06335): replicative DNA helicase [K02314; EC 5.6.2.3]
dnaG (MG292_00945): DNA primase [K02316; EC 2.7.7.101]
polA (MG292_01565): DNA polymerase I [K02335; EC 2.7.7.7]
dnaN (MG292_07975): DNA polymerase III subunit beta [K02338; EC 2.7.7.7]
holA (MG292_08875): DNA polymerase III subunit delta [K02340; EC 2.7.7.7]
MG292_03180: DNA polymerase III subunit delta' [K02341; EC 2.7.7.7]
MG292_07145: 3'-5' exonuclease [K02342; EC 2.7.7.7]
MG292_07820: GIY-YIG nuclease family protein [K02342; EC 2.7.7.7]
MG292_08545: 3'-5' exonuclease [K02342; EC 2.7.7.7]
dnaX (MG292_08360): DNA polymerase III subunit gamma/tau [K02343; EC 2.7.7.7]
ssb (MG292_01760): single-strand DNA-binding protein [K03111]
ssb (MG292_03495): single-strand DNA-binding protein [K03111]
rnhA (MG292_03700): ribonuclease HI [K03469; EC 3.1.26.4]
MG292_00255: ribonuclease HII [K03470; EC 3.1.26.4]

Name of this pathway: DNA replication - Flavobacterium keumense
KEGG pathway fke03030
Class: Genetic Information Processing > Replication and repair
